KBase model GCF_000317635.1: Glycine, serine and threonine metabolism
Organism: Halothece sp. PCC 7418
15 reactions and 19 genes.
The model file names no subsystems; reactions are grouped by the subsystem or pathway that their identifiers have in BiGG, VMH, KEGG or MetaCyc, so a group may be only a fragment of its pathway.

1. ATP:L-aspartate 4-phosphotransferase, EC 2.7.2.4
   ATP + L-Aspartate ⇌ ADP + 4-Phospho-L-aspartate  (cytosol)
   Genes: PCC7418_RS09155

2. L-Aspartate-4-semialdehyde:NADP+ oxidoreductase (phosphorylating), EC 1.2.1.11
   NADPH + H+ + 4-Phospho-L-aspartate → NADP + Phosphate + L-Aspartate4-semialdehyde  (cytosol)
   Genes: PCC7418_RS16665

3. L-Homoserine:NAD+ oxidoreductase, EC 1.1.1.3
   NAD + L-Homoserine ⇌ NADH + H+ + L-Aspartate4-semialdehyde  (cytosol)
   Genes: PCC7418_RS18535 and PCC7418_RS07820

4. L-Homoserine:NADP+ oxidoreductase, EC 1.1.1.3
   NADP + L-Homoserine ⇌ NADPH + H+ + L-Aspartate4-semialdehyde  (cytosol)
   Genes: PCC7418_RS18535 and PCC7418_RS07820

5. ATP:L-homoserine O-phosphotransferase, EC 2.7.1.39
   ATP + L-Homoserine ⇌ ADP + H+ + O-Phospho-L-homoserine  (cytosol)
   Genes: PCC7418_RS17440 and PCC7418_RS14725

6. O-phospho-L-homoserine phosphate-lyase (adding water;L-threonine-forming), EC 4.2.3.1, 4.2.99.2
   H2O + O-Phospho-L-homoserine → Phosphate + L-Threonine  (cytosol)
   Genes: PCC7418_RS16070 and PCC7418_RS18955

7. L-threonine ammonia-lyase (2-oxobutanoate-forming), EC 4.3.1.19
   L-Threonine → NH3 + 2-Oxobutyrate  (cytosol)
   Genes: PCC7418_RS03090

8. L-threonine acetaldehyde-lyase (glycine-forming), EC 4.1.2.5
   L-Threonine ⇌ Glycine + Acetaldehyde  (cytosol)
   Genes: PCC7418_RS17965

9. 5,10-Methylenetetrahydrofolate:glycine hydroxymethyltransferase, EC 2.1.2.1
   H2O + Glycine + 5-10-Methylenetetrahydrofolate ⇌ L-Serine + Tetrahydrofolate  (cytosol)
   Genes: PCC7418_RS07570

10. L-serine hydro-lyase [adding 1-C-(indol-3-yl)glycerol 3-phosphate; L-tryptophan and glyceraldehyde-3-phosphate-forming], EC 4.2.1.20
   L-Serine + Indoleglycerol phosphate → H2O + L-Tryptophan + Glyceraldehyde3-phosphate  (cytosol)
   Genes: PCC7418_RS07805 and PCC7418_RS11985

11. S-aminomethyldihydrolipoylprotein:(6S)-tetrahydrofolate aminomethyltransferase (ammonia-forming), EC 2.1.2.10
   Tetrahydrofolate + S-Aminomethyldihydrolipoylprotein → NH3 + 5-10-Methylenetetrahydrofolate + Dihydrolipolprotein  (cytosol)
   Genes: PCC7418_RS06845 and PCC7418_RS01885

12. dihydrolipoylprotein:NAD+ oxidoreductase, EC 1.8.1.4
   NAD + Dihydrolipolprotein ⇌ NADH + H+ + Lipoylprotein  (cytosol)
   Genes: PCC7418_RS17140 or (PCC7418_RS06845 and PCC7418_RS06850) or PCC7418_RS06845

13. glycine:lipoylprotein oxidoreductase (decarboxylating and acceptor-aminomethylating), EC 1.4.4.2
   Glycine + H+ + Lipoylprotein → CO2 + S-Aminomethyldihydrolipoylprotein  (cytosol)
   Genes: PCC7418_RS06850

14. Acetyl-CoA:glycine C-acetyltransferase, EC 2.3.1.29
   Acetyl-CoA + Glycine ⇌ CoA + L-2-Amino-acetoacetate  (cytosol)
   Genes: PCC7418_RS09055

15. 3-Phospho-D-glycerate:NAD+ 2-oxidoreductase, EC 1.1.1.95
   NAD + 3-Phosphoglycerate ⇌ NADH + H+ + 3-Phosphonooxypyruvate  (cytosol)
   Genes: PCC7418_RS13035

Genes: PCC7418_RS17140, PCC7418_RS06845, PCC7418_RS06850, PCC7418_RS09155, PCC7418_RS07570, PCC7418_RS18535, PCC7418_RS07820, PCC7418_RS16665, PCC7418_RS03090, PCC7418_RS17440, PCC7418_RS14725, PCC7418_RS16070, PCC7418_RS18955, PCC7418_RS13035, PCC7418_RS01885, PCC7418_RS17965, PCC7418_RS07805, PCC7418_RS11985, PCC7418_RS09055